One subsystem of EMBL GEMs Amycolatopsis saalfeldensis DSM 44993, a genome-scale metabolic model of Amycolatopsis saalfeldensis DSM 44993: 42 reactions and 30 genes.
The model file names no subsystems; reactions are grouped by the subsystem or pathway that their identifiers have in BiGG, VMH, KEGG or MetaCyc, so a group may be only a fragment of its pathway.

- Arsenate + 2 Reduced glutathione → Arsenite + Oxidized glutathione + H2O in the cytosol. Arsenate reductase (EC 1.20.4.1), encoded by WP_091620134.1.
- H+ [cytosol] + 2 Chloride [periplasm] → 2 Chloride [cytosol] + H+ [periplasm]. Chloride transport out via proton antiport (2:1) (periplasm), encoded by WP_091616521.1.
- Enterochelin + UDPglucose → H+ + UDP + Enterobactin monoglycosylated in the cytosol. Glycosyl transferase, encoded by WP_091616320.1 or WP_091625618.1.
- UDPglucose + Enterobactin monoglycosylated → H+ + UDP + Salmochelin-S4 in the cytosol. Glycosyl transferase, encoded by WP_091616320.1 or WP_091625618.1.
- Reduced FMN + Isethionic acid + O2 → FMN + Glycolaldehyde + H+ + H2O + Sulfite in the cytosol. FMNH2-dependent monooxygenase (EC 1.14.14.5), encoded by WP_091613113.1.
- Reduced FMN + Methanesulfonate + O2 → Formaldehyde + FMN + H+ + H2O + Sulfite in the cytosol. FMNH2-dependent monooxygenase (methanesulfonate) (EC 1.14.14.5), encoded by WP_091613113.1.
- Ethanesulfonate + Reduced FMN + O2 → Acetaldehyde + FMN + H+ + H2O + Sulfite in the cytosol. FMNH2-dependent monooxygenase (ethanesulfonate), encoded by WP_091613113.1.
- Butanesulfonate + Reduced FMN + O2 → Butanal + FMN + H+ + H2O + Sulfite in the cytosol. FMNH2-dependent monooxygenase (butanesulfonate) (EC 1.14.14.5), encoded by WP_091613113.1.
- Reduced FMN + O2 + Sulfoacetate → FMN + Glyoxylate + H+ + H2O + Sulfite in the cytosol. FMNH2-dependent monooxygenase (sulfoacetate), encoded by WP_091613113.1.
- Enterochelin [periplasm] + H+ [periplasm] → H+ [cytosol] + Enterochelin [extracellular space]. Enterochelin transport (secretion periplasm), encoded by WP_091625340.1.
- ATP [cytosol] + H2O [cytosol] + Hg2+ [cytosol] → ADP [cytosol] + H+ [cytosol] + Phosphate [cytosol] + Hg2+ [periplasm]. Mercury (Hg+2) ABC transporter (periplasm), encoded by WP_091627925.1.
- Hg2+ [cytosol] + H+ [periplasm] → H+ [cytosol] + Hg2+ [periplasm]. Mercury (Hg+2) transport out via proton antiport (periplasm), encoded by WP_091611976.1.
- ATP [cytosol] + H2O [cytosol] + Magnesium [periplasm] → ADP [cytosol] + H+ [cytosol] + Magnesium [cytosol] + Phosphate [cytosol]. Magnesium (Mg+2) ABC transporter (ubtake, periplasm) (EC 3.6.3.2), encoded by WP_091610700.1 or WP_091610702.1 or WP_091626214.1.
- Mn2+ [cytosol] + H+ [periplasm] → H+ [cytosol] + Mn2+ [periplasm]. Manganese (Mn+2) transport out via proton antiport (periplasm), encoded by WP_091611567.1 or WP_091611976.1.
- Sodium [cytosol] + 2 H+ [periplasm] → 2 H+ [cytosol] + Sodium [periplasm]. Sodium proton antiporter (H:NA is 2) (periplasm), encoded by WP_091627260.1.
- Sodium [cytosol] + H+ [periplasm] → H+ [cytosol] + Sodium [periplasm]. Sodium transport out via proton antiport (cytoplasm to periplasm), encoded by WP_091617517.1 or WP_091623403.1 or WP_091628962.1.
- Ammonium [periplasm] ⇌ Ammonium [cytosol]. Ammonia reversible transport (periplasm), spontaneous (no gene).
- O2 [periplasm] ⇌ O2 [cytosol]. O2 transport via diffusion (periplasm), spontaneous (no gene).
- ATP [cytosol] + H2O [cytosol] + Phosphate [periplasm] → ADP [cytosol] + H+ [cytosol] + 2 Phosphate [cytosol]. Phosphate transport via ABC system (uptake, periplasm) (EC 3.6.3.27), encoded by WP_091616945.1 and WP_091616946.1 and WP_091617107.1 and WP_091625340.1.
- H+ [periplasm] + Salmochelin-S4 [periplasm] → H+ [cytosol] + Salmochelin-S4 [extracellular space]. Salmochelin S4 transport secretion periplasm, no gene assigned.
- ATP [cytosol] + Cadmium [cytosol] + H2O [cytosol] → ADP [cytosol] + H+ [cytosol] + Phosphate [cytosol] + Cadmium [periplasm]. Cadmium (Cd+2) ABC transporter (periplasm) (EC 3.6.3.46), encoded by WP_091627925.1.
- Cadmium [periplasm] → Cadmium [cytosol]. Cadmium (+2) transport in via permease (no H+), no gene assigned.
- Cadmium [cytosol] + H+ [periplasm] → H+ [cytosol] + Cadmium [periplasm]. Cadmium (Cd+2) transport out via proton antiport (periplasm), encoded by WP_091611567.1 or WP_091611976.1.
- ATP [cytosol] + Co2+ [cytosol] + H2O [cytosol] → ADP [cytosol] + H+ [cytosol] + Phosphate [cytosol] + Co2+ [periplasm]. Cobalt (Co+2) ABC transporter (periplasm), encoded by WP_091627925.1.
- ATP [cytosol] + H2O [cytosol] + Co2+ [periplasm] → ADP [cytosol] + Co2+ [cytosol] + H+ [cytosol] + Phosphate [cytosol]. Cobalt II transport via ABC system periplasm I, no gene assigned.
- Co2+ [cytosol] + H+ [periplasm] → H+ [cytosol] + Co2+ [periplasm]. Cobalt (Co+2) transport out via proton antiport (periplasm), encoded by WP_091611567.1 or WP_091611976.1.
- Co2+ [periplasm] → Co2+ [cytosol]. Cobalt transport in via permease (no H+), no gene assigned.
- ATP [cytosol] + Cu2+ [cytosol] + H2O [cytosol] → ADP [cytosol] + H+ [cytosol] + Phosphate [cytosol] + Cu2+ [periplasm]. Copper (Cu+2) ABC transporter (periplasm) (EC 3.6.3.4), encoded by WP_091627925.1.
- Cu2+ [periplasm] → Cu2+ [cytosol]. Copper transport in via permease (no H+), no gene assigned.
- ATP [cytosol] + H2O [cytosol] + Fe2+ [periplasm] → ADP [cytosol] + Fe2+ [cytosol] + H+ [cytosol] + Phosphate [cytosol]. Iron (II) transport via ABC system (periplasm), encoded by WP_091610828.1 or WP_091619415.1.
- Fe2+ [cytosol] + H+ [periplasm] → H+ [cytosol] + Fe2+ [periplasm]. Iron (Fe+2) transport out via proton antiport (periplasm), encoded by WP_091611976.1.
- Fe2+ [periplasm] + H+ [periplasm] → Fe2+ [cytosol] + H+ [cytosol]. Iron (II) transport in via proton symport (periplasm), encoded by WP_091617080.1.
- 4 Fe2+ + 4 H+ + O2 → 4 Fe3+ + 2 H2O in the periplasm. Ferroxidase (EC 1.16.3.1), encoded by WP_091628268.1.
- ATP [cytosol] + H2O [cytosol] + Fe3+ [periplasm] → ADP [cytosol] + Fe3+ [cytosol] + H+ [cytosol] + Phosphate [cytosol]. Iron (III) transport via ABC system (periplasm to cytoplasm) (EC 3.6.3.30), encoded by WP_091617849.1 and WP_091617850.1 and WP_091617851.1.
- H+ [periplasm] + Potassium [periplasm] → H+ [cytosol] + Potassium [cytosol]. Potassium transport in via proton symport (periplasm), encoded by WP_091615947.1 or WP_091617891.1.
- Potassium [cytosol] + H+ [periplasm] → H+ [cytosol] + Potassium [periplasm]. Potassium transport out via proton antiport (periplasm), encoded by WP_091617517.1 or WP_091623403.1 or WP_091626070.1.
- ATP [cytosol] + H2O [cytosol] + Nickel [cytosol] → ADP [cytosol] + H+ [cytosol] + Phosphate [cytosol] + Nickel [periplasm]. Nickle (Ni+2) ABC transporter (periplasm) (EC 3.6.3.24), encoded by WP_091627925.1.
- ATP [cytosol] + H2O [cytosol] + Nickel [periplasm] → ADP [cytosol] + H+ [cytosol] + Nickel [cytosol] + Phosphate [cytosol]. Nickel transport via ABC system (uptake, periplasm) (EC 3.6.3.24), encoded by WP_091610700.1.
- Nickel [cytosol] + H+ [periplasm] → H+ [cytosol] + Nickel [periplasm]. Nickle (Ni+2) transport out via proton antiport (periplasm), encoded by WP_091611567.1 or WP_091611976.1.
- ATP [cytosol] + H2O [cytosol] + Zinc [cytosol] → ADP [cytosol] + H+ [cytosol] + Phosphate [cytosol] + Zinc [periplasm]. Zinc (Zn+2) ABC transporter, efflux (periplasm) (EC 3.6.3.5), encoded by WP_091627925.1 or WP_091627953.1.
- Zinc [periplasm] → Zinc [cytosol]. Zinc transport in via permease (no H+), no gene assigned.
- Zinc [cytosol] + H+ [periplasm] → H+ [cytosol] + Zinc [periplasm]. Zinc (Zn+2) transport out via proton antiport (periplasm), encoded by WP_091611567.1 or WP_091611976.1.

Subsystem: Inorganic Ion Transport and Metabolism